# RNA biosynthesis > RNA polymerase II-dependent transcription > transcription elongation > ELONGATOR transcription elongation complex > component ELP5

Organism: Ceratophyllum demersum
Source: MapMan bin assignment (PLAZA 5.0)

Genes assigned to this bin (1):
- CDE05G1052

Identifier: 15.3.5.2.5
Parent bin: RNA biosynthesis > RNA polymerase II-dependent transcription > transcription elongation > ELONGATOR transcription elongation complex
